Organism: Zostera marina
Source: MapMan bin assignment (PLAZA 5.0)

Genes assigned to this bin (1):
- Zosma03g36740

MapMan bin: External stimuli response > carbon dioxide > sensing and signalling > signal transducer kinase (HT1)
Identifier: 26.2.1.2
Parent bin: External stimuli response > carbon dioxide > sensing and signalling
